Organism: Dioscorea dumetorum
Source: MapMan bin assignment (PLAZA 5.0)

Genes assigned to this bin (2):
- DDU403G0024
- DDU801G0276

MapMan bin: Photosynthesis > photophosphorylation > photosystem II > assembly > assembly factor (HCF243)
Identifier: 1.1.1.3.6
Parent bin: Photosynthesis > photophosphorylation > photosystem II > assembly
